AGORA2 Stomatobaculum longum ACC2: Lipopolysaccharide biosynthesis
Organism: Stomatobaculum longum ACC2
3 reactions and 3 genes.

- phosphate + Sucrose ⇌ D-Fructose + D-Glucose 1-phosphate in the cytosol. Glucosyltransferase IV, reversible (EC 2.4.1.-), encoded by HMPREF9623_RS08440.
- D-Glycero-D-manno-heptose 1,7-bisphosphate + H2O → D-Glycero-D-manno-heptose 1-phosphate + phosphate in the cytosol. D-glycero-D-manno-heptose 1,7-bisphosphate phosphatase (EC 3.1.3.82, 3.1.3.83), encoded by HMPREF9623_RS04190.
- dTDP-4-dehydro-6-deoxy-L-mannose(2-) + H+ + NADPH ⇌ dTDP-L-rhamnose + NADP+ in the cytosol. dTDP-4-dehydrorhamnose reductase, reversible (EC 1.1.1.133), encoded by rfbD [HMPREF9623_RS05930].

Genes: HMPREF9623_RS08440, HMPREF9623_RS04190, rfbD